# RNA biosynthesis > organelle machinery > RNA polymerase activities > nuclear-encoded organellar RNA polymerase (NEP)

Organism: Oryza sativa Kitaake
Source: MapMan bin assignment (PLAZA 5.0)

Genes assigned to this bin (2):
- OsKitaake09g017300
- OsKitaake06g235900

Identifier: 15.6.1.1
Parent bin: RNA biosynthesis > organelle machinery > RNA polymerase activities
